Vitamin B6 metabolism - Paenibacillus polymyxa CR1
KEGG pathway ppol00750
Organism: Paenibacillus polymyxa CR1 (Prokaryotes > Bacteria > Bacilli > Paenibacillus)
Derived from the reference map by orthology, which does not show that the pathway is active here.
Class: Metabolism > Metabolism of cofactors and vitamins

Reactions:
2-Oxo-3-hydroxy-4-phosphobutanoate <=> O-Phospho-4-hydroxy-L-threonine. O-Phospho-4-hydroxy-L-threonine + 2-Oxoglutarate <=> 2-Oxo-3-hydroxy-4-phosphobutanoate + L-Glutamate (R05085, EC 2.6.1.52). Catalysed by phosphoserine aminotransferase: X809_07990.
O-Phospho-4-hydroxy-L-threonine => 4-Hydroxy-L-threonine. O-Phospho-4-hydroxy-L-threonine + H2O <=> 4-Hydroxy-L-threonine + Orthophosphate (R05086, EC 4.2.3.1). Catalysed by threonine synthase: X809_34315.
Pyridoxal => Pyridoxal phosphate. ATP + Pyridoxal <=> ADP + Pyridoxal phosphate (R00174, EC 2.7.1.35). Catalysed by pyridoxine kinase: X809_37750.
Pyridoxine => Pyridoxine phosphate. ATP + Pyridoxine <=> ADP + Pyridoxine phosphate (R01909, EC 2.7.1.35). Catalysed by pyridoxine kinase: X809_37750.
Pyridoxamine => Pyridoxamine phosphate. ATP + Pyridoxamine <=> ADP + Pyridoxamine phosphate (R02493, EC 2.7.1.35). Catalysed by pyridoxine kinase: X809_37750.

Compounds on the reference map, across all species:
Pyridoxal phosphate; L-Glutamine; D-Ribose 5-phosphate; D-Glyceraldehyde 3-phosphate; Succinate semialdehyde; Pyridoxal; Glycolaldehyde; D-Erythrose 4-phosphate; Pyridoxine; Pyridoxamine; Pyridoxine phosphate; Pyridoxamine phosphate; 4-Pyridoxate; 4-Pyridoxolactone; 2-(Acetamidomethylene)succinate; 3-Hydroxy-2-methylpyridine-5-carboxylate; 4-Phospho-D-erythronate; 2-(Hydroxymethyl)-4-oxobutanoate; 3-Hydroxy-2-methylpyridine-4,5-dicarboxylate; 2-(Hydroxymethyl)-3-(acetamidomethylene)succinate; 3-Hydroxy-4-hydroxymethyl-2-methylpyridine-5-carboxylate; 2-Methyl-3-hydroxy-5-formylpyridine-4-carboxylate; Isopyridoxal; 5-Pyridoxolactone; 2-Oxo-3-hydroxy-4-phosphobutanoate; O-Phospho-4-hydroxy-L-threonine; 4-Hydroxy-L-threonine; 2-Amino-3-oxo-4-phosphonooxybutyrate; 3-Amino-2-oxopropyl phosphate

Related pathways:
Glycolysis / Gluconeogenesis; Pentose phosphate pathway; Glyoxylate and dicarboxylate metabolism; Butanoate metabolism; Thiamine metabolism
